A KEGG organism pathway
Organism: Conexivisphaera calida (Prokaryotes > Archaea > Nitrososphaerota > Conexivisphaera)
Derived from the reference map by orthology, which does not show that the pathway is active here.

Reactions:
- L-Asparagine => L-Aspartate. L-Asparagine + H2O <=> L-Aspartate + Ammonia (R00485, EC 3.5.1.1). Catalysed by L-asparaginase / beta-aspartyl-peptidase: NAS2_1294.
- 3-Cyano-L-alanine => gamma-Glutamyl-beta-cyanoalanine. 3-Cyano-L-alanine + L-Glutamate <=> gamma-Glutamyl-beta-cyanoalanine + H2O (R03970, EC 2.3.2.2). Catalysed by gamma-glutamyltranspeptidase / glutathione hydrolase: NAS2_0716.
- 3-Aminopropiononitrile => gamma-Glutamyl-beta-aminopropiononitrile. 3-Aminopropiononitrile + L-Glutamate <=> gamma-Glutamyl-beta-aminopropiononitrile + H2O (R03971, EC 2.3.2.2). Catalysed by gamma-glutamyltranspeptidase / glutathione hydrolase: NAS2_0716.

The pathway described above: Cyanoamino acid metabolism - Conexivisphaera calida
KEGG pathway ccai00460
Class: Metabolism > Metabolism of other amino acids
